Pathway: Atrazine degradation - Pseudomonas khavaziana
KEGG pathway pkv00791
Organism: Pseudomonas khavaziana (Prokaryotes > Bacteria > other Gammaproteobacteria > Pseudomonas)
The steps and any description are KEGG's general ones. This genome's genes are matched to them by orthology.
Only part of this genome's gene assignments is listed here.
Class: Metabolism > Xenobiotics biodegradation and metabolism

## Reactions
- Urea => CO2. Urea + H2O <=> CO2 + 2 Ammonia (R00131, EC 3.5.1.5). Catalysed by urease subunit alpha: ureC (QYQ93_03775); urease subunit gamma: ureA (QYQ93_03795).
- Urea => HCO3-. Urea + 2 H2O <=> HCO3- + 2 Ammonia (R13420, EC 3.5.1.5). Catalysed by urease subunit alpha: ureC; urease subunit gamma: ureA.
